Phospholipid metabolism in Marinobacter guineae

Class: Lipid metabolism. Proteins placed by automatic annotation (unreviewed entries).

Member: acyl phosphate:glycerol-3-phosphate acyltransferase (EC 2.3.1.275). Genes: plsY (CLH62_08205, A0A2G1VFM6)
  an acyl phosphate + sn-glycerol 3-phosphate = a 1-acyl-sn-glycero-3-phosphate + phosphate [RHEA:34075]
Member: phosphate acyltransferase (EC 2.3.1.274). Genes: plsX (CLH62_03145, A0A2G1VIJ9)
  a fatty acyl-[ACP] + phosphate = an acyl phosphate + holo-[ACP] [RHEA:42292]
